# Rnf152
Organism: Rattus norvegicus (translated from human by orthology)
Evidence: text mining, prediction, high-throughput screens or automatic expansion of pathway diagrams; not curated as such by hand
Identifier: D4A723
Protein name: E3 ubiquitin-protein ligase RNF152

Text-mined or predicted regulation:
1. Transcription factors without a cited paper, each regulates transcription of Rnf152: A0A8I5ZMQ8, E2f4, Egr1, Esr1, Fos, Foxa1, Gata2, Gata3, Prdm14, Tal1 [PAZAR, DoRothEA confidence D]; Rad21 [ENCODE-proximal]; Tfap2c [HOCOMOCO, PAZAR, DoRothEA confidence C]